A KEGG organism pathway
Organism: Stenella coeruleoalba (striped dolphin)
The steps and any description are KEGG's general ones. This genome's genes are matched to them by orthology.
Only part of this genome's gene assignments is listed here.

Genes
  FUT8 (307181588): glycoprotein 6-alpha-L-fucosyltransferase [K00717; EC 2.4.1.68]
  B3GNT2 (307196268): N-acetyllactosaminide beta-1,3-N-acetylglucosaminyltransferase [K00741; EC 2.4.1.149]
  ST3GAL3 (307198805): N-acetyllactosaminide alpha-2,3-sialyltransferase (sialyltransferase 6) [K00781; EC 2.4.3.6]
  CHST1 (307189995): keratan sulfate 6-sulfotransferase 1 [K01022; EC 2.8.2.21]
  CHST2 (307186848): carbohydrate 6-sulfotransferase 2 [K04745; EC 2.8.2.-]
  CHST4 (307179024): carbohydrate 6-sulfotransferase 4 [K04746; EC 2.8.2.-]
  B4GALT1 (307189359): beta-1,4-galactosyltransferase 1 [K07966; EC 2.4.1.22, 2.4.1.90, 2.4.1.38, 2.4.1.-]
  B4GALT2 (307188784): beta-1,4-galactosyltransferase 2 [K07967; EC 2.4.1.22, 2.4.1.90, 2.4.1.38, 2.4.1.-]
  B4GALT3 (307194759): beta-1,4-galactosyltransferase 3 [K07968; EC 2.4.1.90, 2.4.1.38, 2.4.1.-]
  ACYUVP_004185 (307178912): carbohydrate 6-sulfotransferase 6 [K09671; EC 2.8.2.-]

This pathway is Glycosaminoglycan biosynthesis - keratan sulfate - Stenella coeruleoalba (striped dolphin).
KEGG pathway scoo00533
Class: Metabolism > Glycan biosynthesis and metabolism
